Organism: Actinacidiphila paucisporea. Proteins placed by automatic annotation (unreviewed entries).

Sub-pathway: NH(3) and pyruvate from L-alanine
Step 1 of 1: alanine dehydrogenase (EC 1.4.1.1). Genes: SAMN05216499_12125 (A0A1M7P426)
  L-alanine + NAD(+) + H2O = pyruvate + NH4(+) + NADH + H(+) [RHEA:18405]

Pathway: L-alanine degradation via dehydrogenase pathway (amino-acid degradation) in Actinacidiphila paucisporea.
